Organism: Mus musculus
Source: Rat Genome Database disease ontology annotations
Evidence codes: ISO sequence orthology

Genes annotated directly (1):
- Hoxa1 (homeobox A1): ISO from OMIA PMID:26035869

Disease: Microtia-Anotia
Identifier: DOID:9003270
Parent terms: is a Congenital Microtia
